L-histidine biosynthesis in Vibrio nigripulchritudo

Class: Amino-acid biosynthesis. Proteins placed by automatic annotation (unreviewed entries).

Sub-pathway: L-histidine from 5-phospho-alpha-D-ribose 1-diphosphate
Step 1 of 9: ATP phosphoribosyltransferase (EC 2.4.2.17). Genes: hisG (VIBNI_A2292, U4K6T8)
  1-(5-phospho-beta-D-ribosyl)-ATP + diphosphate = 5-phospho-alpha-D-ribose 1-diphosphate + ATP [RHEA:18473]
Step 3 of 9: phosphoribosyl-AMP cyclohydrolase (EC 3.5.4.19); phosphoribosyl-ATP diphosphatase (EC 3.6.1.31). Genes: hisI (VIBNI_A2285, U4KD13)
  1-(5-phospho-beta-D-ribosyl)-5'-AMP + H2O = 1-(5-phospho-beta-D-ribosyl)-5-[(5-phospho-beta-D-ribosylamino)methylideneamino]imidazole-4-carboxamide [RHEA:20049]
  1-(5-phospho-beta-D-ribosyl)-ATP + H2O = 1-(5-phospho-beta-D-ribosyl)-5'-AMP + diphosphate + H(+) [RHEA:22828]
Step 4 of 9: 1-(5-phosphoribosyl)-5-[(5-phosphoribosylamino)methylideneamino]imidazole-4-carboxamide isomerase (EC 5.3.1.16). Genes: hisA (VIBNI_A2287, U4K6T4)
  1-(5-phospho-beta-D-ribosyl)-5-[(5-phospho-beta-D-ribosylamino)methylideneamino]imidazole-4-carboxamide = 5-[(5-phospho-1-deoxy-D-ribulos-1-ylimino)methylamino]-1-(5-phospho-beta-D-ribosyl)imidazole-4-carboxamide [RHEA:15469]
Step 5 of 9: imidazole glycerol-phosphate synthase (EC 4.3.2.10). Genes: hisF (VIBNI_A2286, U4KG40)
  5-[(5-phospho-1-deoxy-D-ribulos-1-ylimino)methylamino]-1-(5-phospho-beta-D-ribosyl)imidazole-4-carboxamide + L-glutamine = D-erythro-1-(imidazol-4-yl)glycerol 3-phosphate + 5-amino-1-(5-phospho-beta-D-ribosyl)imidazole-4-carboxamide + L-glutamate + H(+) [RHEA:24793]
Step 5 of 9: imidazole glycerol-phosphate synthase (EC 4.3.2.10); glutaminase (EC 3.5.1.2). Genes: hisH (VIBNI_A2288, U4JZF3)
  5-[(5-phospho-1-deoxy-D-ribulos-1-ylimino)methylamino]-1-(5-phospho-beta-D-ribosyl)imidazole-4-carboxamide + L-glutamine = D-erythro-1-(imidazol-4-yl)glycerol 3-phosphate + 5-amino-1-(5-phospho-beta-D-ribosyl)imidazole-4-carboxamide + L-glutamate + H(+) [RHEA:24793]
  L-glutamine + H2O = L-glutamate + NH4(+) [RHEA:15889]
Step 6 of 9: imidazoleglycerol-phosphate dehydratase (EC 4.2.1.19); histidinol-phosphatase (EC 3.1.3.15). Genes: hisB (VIBNI_A2289, U4K6X5)
  D-erythro-1-(imidazol-4-yl)glycerol 3-phosphate = 3-(imidazol-4-yl)-2-oxopropyl phosphate + H2O [RHEA:11040]
  L-histidinol phosphate + H2O = L-histidinol + phosphate [RHEA:14465]
Step 7 of 9: histidinol-phosphate transaminase (EC 2.6.1.9). Genes: hisC (VIBNI_A2290, U4KD17)
  L-histidinol phosphate + 2-oxoglutarate = 3-(imidazol-4-yl)-2-oxopropyl phosphate + L-glutamate [RHEA:23744]
Step 9 of 9: histidinol dehydrogenase (EC 1.1.1.23). Genes: hisD (VIBNI_A2291, U4KG42)
  L-histidinol + 2 NAD(+) + H2O = L-histidine + 2 NADH + 3 H(+) [RHEA:20641]
